Glycolysis / Gluconeogenesis - Klebsiella ornithinolytica S12
KEGG pathway ron00010
Organism: Klebsiella ornithinolytica S12 (Prokaryotes > Bacteria > Enterobacteria > Klebsiella)
Projected from a reference pathway through KEGG orthologs, so not all of it need apply to this organism.
Class: Metabolism > Carbohydrate metabolism

Glycolysis is the process of converting glucose into pyruvate and generating small amounts of ATP (energy) and NADH (reducing power). It is a central pathway that produces important precursor metabolites: six-carbon compounds of glucose-6P and fructose-6P and three-carbon compounds of glycerone-P, glyceraldehyde-3P, glycerate-3P, phosphoenolpyruvate, and pyruvate. Acetyl-CoA, another important precursor metabolite, is produced by oxidative decarboxylation of pyruvate. When the enzyme genes of this pathway are examined in completely sequenced genomes, the reaction steps of three-carbon compounds from glycerone-P to pyruvate form a conserved core module, which is found in almost all organisms and which sometimes contains operon structures in bacterial genomes. Gluconeogenesis is a synthesis pathway of glucose from noncarbohydrate precursors. It is essentially a reversal of glycolysis with minor variations of alternative paths.

Glycolysis (Embden-Meyerhof pathway), glucose => pyruvate (module M00001, complete in this genome)
Step 1: alpha-D-Glucose => alpha-D-Glucose 6-phosphate. ATP + alpha-D-Glucose <=> ADP + alpha-D-Glucose 6-phosphate (R01786, EC 2.7.1.2). Catalysed by glucokinase: glk (TE10_20650).
Step 2: alpha-D-Glucose 6-phosphate <=> D-Fructose 6-phosphate (R13199, EC 5.3.1.9). Catalysed by glucose-6-phosphate isomerase: pgi (TE10_03680); glucose-6-phosphate isomerase, archaeal: TE10_05905, TE10_05910.
Step 3: D-Fructose 6-phosphate => D-Fructose 1,6-bisphosphate. ATP + D-Fructose 6-phosphate <=> ADP + D-Fructose 1,6-bisphosphate (R00756, EC 2.7.1.11). Catalysed by 6-phosphofructokinase 1: TE10_02595, TE10_02760; 6-phosphofructokinase 2: TE10_17405.
Step 4: D-Fructose 1,6-bisphosphate <=> Glycerone phosphate + D-Glyceraldehyde 3-phosphate (R01068, EC 4.1.2.13). Catalysed by fructose-bisphosphate aldolase, class II: TE10_02610, TE10_07505, TE10_11540, TE10_23675; fructose-bisphosphate aldolase, class I: TE10_19485.
Step 5: Glycerone phosphate <=> D-Glyceraldehyde 3-phosphate. D-Glyceraldehyde 3-phosphate <=> Glycerone phosphate (R01015, EC 5.3.1.1). Catalysed by triosephosphate isomerase (TIM): TE10_01690.
Step 6: D-Glyceraldehyde 3-phosphate <=> 3-Phospho-D-glyceroyl phosphate. D-Glyceraldehyde 3-phosphate + Orthophosphate + NAD+ <=> 3-Phospho-D-glyceroyl phosphate + NADH + H+ (R01061, EC 1.2.1.12). Catalysed by glyceraldehyde 3-phosphate dehydrogenase (phosphorylating): TE10_12115, TE10_13145, TE10_15300.
Step 7: 3-Phospho-D-glyceroyl phosphate <=> 3-Phospho-D-glycerate. ATP + 3-Phospho-D-glycerate <=> ADP + 3-Phospho-D-glyceroyl phosphate (R01512, EC 2.7.2.3). Catalysed by phosphoglycerate kinase: TE10_23680.
Step 8: 3-Phospho-D-glycerate <=> 2-Phospho-D-glycerate. 2-Phospho-D-glycerate <=> 3-Phospho-D-glycerate (R01518, EC 5.4.2.11, 5.4.2.12). Catalysed by 2,3-bisphosphoglycerate-dependent phosphoglycerate mutase: gpmA (TE10_09600); 2,3-bisphosphoglycerate-independent phosphoglycerate mutase: TE10_01480; 2,3-bisphosphoglycerate-dependent phosphoglycerate mutase: TE10_05750.
Step 9: 2-Phospho-D-glycerate <=> Phosphoenolpyruvate. 2-Phospho-D-glycerate <=> Phosphoenolpyruvate + H2O (R00658, EC 4.2.1.11). Catalysed by enolase 1/2/3: eno (TE10_22565).
Step 10: Phosphoenolpyruvate => Pyruvate. ATP + Pyruvate <=> ADP + Phosphoenolpyruvate (R00200, EC 2.7.1.40). Catalysed by pyruvate kinase: TE10_17205, TE10_18360.

Gluconeogenesis, oxaloacetate => fructose-6P (module M00003, complete in this genome)
Step 1: Oxaloacetate => Phosphoenolpyruvate. ATP + Oxaloacetate <=> ADP + Phosphoenolpyruvate + CO2 (R00341, EC 4.1.1.49). Catalysed by phosphoenolpyruvate carboxykinase (ATP): TE10_00465, TE10_17880.
Step 2: Phosphoenolpyruvate <=> 2-Phospho-D-glycerate. Reaction R00658 (eno), as in step 9 of module M00001.
Step 3: 2-Phospho-D-glycerate <=> 3-Phospho-D-glycerate. Reaction R01518 (gpmA, TE10_01480, TE10_05750), as in step 8 of module M00001.
Step 4: 3-Phospho-D-glycerate <=> 3-Phospho-D-glyceroyl phosphate. Reaction R01512 (TE10_23680), as in step 7 of module M00001.
Step 5: 3-Phospho-D-glyceroyl phosphate <=> D-Glyceraldehyde 3-phosphate. Reaction R01061 (TE10_12115, TE10_13145, TE10_15300), as in step 6 of module M00001.
Step 6: D-Glyceraldehyde 3-phosphate <=> Glycerone phosphate. Reaction R01015 (TE10_01690), as in step 5 of module M00001.
Step 7: Glycerone phosphate + D-Glyceraldehyde 3-phosphate <=> D-Fructose 1,6-bisphosphate. Reaction R01068 (TE10_02610, TE10_07505, TE10_11540, TE10_23675, TE10_19485), as in step 4 of module M00001.
Step 8: D-Fructose 1,6-bisphosphate => D-Fructose 6-phosphate. D-Fructose 1,6-bisphosphate + H2O <=> D-Fructose 6-phosphate + Orthophosphate (R00762, EC 3.1.3.11). Catalysed by fructose-1,6-bisphosphatase II: TE10_01670; fructose-1,6-bisphosphatase I: TE10_04595.

Pyruvate oxidation, pyruvate => acetyl-CoA (module M00307, complete in this genome)
Step 1: Pyruvate + Thiamin diphosphate => 2-(alpha-Hydroxyethyl)thiamine diphosphate. Pyruvate + Thiamin diphosphate <=> 2-(alpha-Hydroxyethyl)thiamine diphosphate + CO2 (R00014, EC 1.2.4.1). Catalysed by pyruvate dehydrogenase E1 component: aceE (TE10_06340).
Step 2: 2-(alpha-Hydroxyethyl)thiamine diphosphate + Enzyme N6-(lipoyl)lysine <=> [Dihydrolipoyllysine-residue acetyltransferase] S-acetyldihydrolipoyllysine + Thiamin diphosphate (R03270, EC 1.2.4.1). Catalysed by pyruvate dehydrogenase E1 component: aceE.
Step 3: [Dihydrolipoyllysine-residue acetyltransferase] S-acetyldihydrolipoyllysine <=> Acetyl-CoA + Enzyme N6-(dihydrolipoyl)lysine. Acetyl-CoA + Enzyme N6-(dihydrolipoyl)lysine <=> CoA + [Dihydrolipoyllysine-residue acetyltransferase] S-acetyldihydrolipoyllysine (R02569, EC 2.3.1.12). Catalysed by pyruvate dehydrogenase E2 component (dihydrolipoyllysine-residue acetyltransferase): aceF (TE10_06345), TE10_14420.
  Alternative to steps 1-3: Pyruvate => Acetyl-CoA. Pyruvate + CoA + NAD+ <=> Acetyl-CoA + CO2 + NADH + H+ (R00209, EC 1.2.1.104). Catalysed by pyruvate dehydrogenase E1 component: aceE; dihydrolipoyl dehydrogenase: TE10_06350, TE10_14415; pyruvate dehydrogenase E2 component (dihydrolipoyllysine-residue acetyltransferase): aceF, TE10_14420. Alternatively: 2 Reduced ferredoxin + Acetyl-CoA + CO2 + 2 H+ <=> 2 Oxidized ferredoxin + Pyruvate + CoA (R01196, EC 1.2.7.1). Catalysed by pyruvate-ferredoxin/flavodoxin oxidoreductase: TE10_12890, TE10_14785. Alternatively: Pyruvate + CoA + Oxidized flavodoxin <=> Acetyl-CoA + CO2 + Reduced flavodoxin (R10866, EC 1.2.8.1). Catalysed by pyruvate-ferredoxin/flavodoxin oxidoreductase: TE10_12890, TE10_14785.
Step 4: Enzyme N6-(dihydrolipoyl)lysine <=> Enzyme N6-(lipoyl)lysine. Enzyme N6-(dihydrolipoyl)lysine + NAD+ <=> Enzyme N6-(lipoyl)lysine + NADH + H+ (R07618, EC 1.8.1.4). Catalysed by dihydrolipoyl dehydrogenase: TE10_06350, TE10_14415.

Further reactions
  alpha-D-Glucose <=> beta-D-Glucose (R01602, EC 5.1.3.3). Catalysed by aldose 1-epimerase: galM (TE10_09605), TE10_21210.
  beta-D-Glucose => beta-D-Glucose 6-phosphate. ATP + beta-D-Glucose <=> ADP + beta-D-Glucose 6-phosphate (R01600, EC 2.7.1.2). Catalysed by glucokinase: glk.
  alpha-D-Glucose 6-phosphate <=> beta-D-Glucose 6-phosphate (R02739, EC 5.1.3.15, 5.3.1.9). Catalysed by glucose-6-phosphate 1-epimerase: TE10_12110; glucose-6-phosphate isomerase: pgi; glucose-6-phosphate isomerase, archaeal: TE10_05905, TE10_05910.
  alpha-D-Glucose 6-phosphate <=> beta-D-Fructose 6-phosphate (R02740, EC 5.3.1.9). Catalysed by glucose-6-phosphate isomerase: pgi; glucose-6-phosphate isomerase, archaeal: TE10_05905, TE10_05910.
  Pyruvate <=> Phosphoenolpyruvate. ATP + Pyruvate + H2O <=> AMP + Phosphoenolpyruvate + Orthophosphate (R00199, EC 2.7.9.2). Catalysed by pyruvate, water dikinase: TE10_17290.
  Acetate => Acetyl-CoA. ATP + Acetate + CoA <=> AMP + Diphosphate + Acetyl-CoA (R00235, EC 6.2.1.1). Catalysed by acetyl-CoA synthetase: TE10_03995.
  Acetaldehyde <=> Acetate. Acetaldehyde + NAD+ + H2O <=> Acetate + NADH + H+ (R00710, EC 1.2.1.3). Catalysed by aldehyde dehydrogenase (NAD+): TE10_20355.
  Acetaldehyde <=> Acetate. Acetaldehyde + NADP+ + H2O <=> Acetate + NADPH + H+ (R00711, EC 1.2.1.-). Catalysed by aldehyde dehydrogenase: TE10_21820.
  Ethanol <=> Acetaldehyde. Ethanol + NADP+ <=> Acetaldehyde + NADPH + H+ (R00746, EC 1.1.1.2). Catalysed by alcohol/geraniol dehydrogenase (NADP+): TE10_04930; alcohol dehydrogenase (NADP+): TE10_01880.
  Ethanol <=> Acetaldehyde. Ethanol + NAD+ <=> Acetaldehyde + NADH + H+ (R00754, EC 1.1.1.1). Catalysed by alcohol dehydrogenase: TE10_02675; S-(hydroxymethyl)glutathione dehydrogenase / alcohol dehydrogenase: TE10_13315; acetaldehyde dehydrogenase / alcohol dehydrogenase: TE10_17475; alcohol dehydrogenase, propanol-preferring: adhP (TE10_13910).
  D-Glucose 1-phosphate => alpha-D-Glucose. D-Glucose 1-phosphate + H2O <=> alpha-D-Glucose + Orthophosphate (R00947, EC 3.1.3.10). Catalysed by glucose-1-phosphatase: TE10_11040; glucose-1-phosphatase: TE10_02530.
  D-Glucose 1-phosphate <=> alpha-D-Glucose 6-phosphate (R00959, EC 5.4.2.2). Catalysed by phosphoglucomutase: TE10_09370.
  D-Glucose => alpha-D-Glucose 6-phosphate. Protein N(pi)-phospho-L-histidine + D-Glucose <=> Protein histidine + alpha-D-Glucose 6-phosphate (R02738, EC 2.7.1.199). Catalysed by sugar PTS system EIIA component: TE10_20780; glucose PTS system EIICB or EIICBA component: TE10_11390; maltose/glucose PTS system EIICB component: TE10_16010.
  Salicin => Salicin 6-phosphate. Protein N(pi)-phospho-L-histidine + Salicin <=> Protein histidine + Salicin 6-phosphate (R04394, EC 2.7.1.-). Catalysed by beta-glucoside (arbutin/salicin/cellobiose) PTS system EIICB component: TE10_22135; sugar PTS system EIIA component: TE10_20780.
  Salicin 6-phosphate => beta-D-Glucose 6-phosphate. Salicin 6-phosphate + H2O <=> Salicyl alcohol + beta-D-Glucose 6-phosphate (R05134, EC 3.2.1.86). Catalysed by 6-phospho-beta-glucosidase: TE10_04700, TE10_12295; 6-phospho-beta-glucosidase: TE10_09960, TE10_14340, TE10_16070, TE10_19700, TE10_20970, TE10_22140, TE10_22225, TE10_22945, TE10_23565.
  Arbutin => Arbutin 6-phosphate. Protein N(pi)-phospho-L-histidine + Arbutin <=> Protein histidine + Arbutin 6-phosphate (R05132, EC 2.7.1.-). Catalysed by beta-glucoside (arbutin/salicin/cellobiose) PTS system EIICB component: TE10_22135; sugar PTS system EIIA component: TE10_20780.
  Arbutin 6-phosphate => beta-D-Glucose 6-phosphate. Arbutin 6-phosphate + H2O <=> Hydroquinone + beta-D-Glucose 6-phosphate (R05133, EC 3.2.1.86). Catalysed by 6-phospho-beta-glucosidase: TE10_04700, TE10_12295; 6-phospho-beta-glucosidase: TE10_09960, TE10_14340, TE10_16070, TE10_19700, TE10_20970, TE10_22140, TE10_22225, TE10_22945, TE10_23565.
  Ethanol => Acetaldehyde. Ethanol + Ubiquinone <=> Acetaldehyde + Ubiquinol (R09479, EC 1.1.5.5). Catalysed by alcohol dehydrogenase (quinone), cytochrome c subunit: TE10_16990.

Compounds on the reference map, across all species
Pyruvate; Acetyl-CoA; D-Glucose; Acetate; Oxaloacetate; Thiamin diphosphate; Phosphoenolpyruvate; Acetaldehyde; D-Fructose 6-phosphate; D-Glucose 1-phosphate; Glycerone phosphate; D-Glyceraldehyde 3-phosphate; (S)-Lactate; 3-Phospho-D-glycerate; beta-D-Glucose; 3-Phospho-D-glyceroyl phosphate; alpha-D-Glucose; D-Fructose 1,6-bisphosphate; Ethanol; 2-Phospho-D-glycerate; alpha-D-Glucose 6-phosphate; 2,3-Bisphospho-D-glycerate; beta-D-Glucose 6-phosphate; Salicin; 2-(alpha-Hydroxyethyl)thiamine diphosphate; Arbutin; Arbutin 6-phosphate; Salicin 6-phosphate; Enzyme N6-(lipoyl)lysine; Enzyme N6-(dihydrolipoyl)lysine; [Dihydrolipoyllysine-residue acetyltransferase] S-acetyldihydrolipoyllysine

Modules complete in this genome
  Glycolysis, core module involving three-carbon compounds (M00002)
  Gluconeogenesis, oxaloacetate => fructose-6P (M00003)
  Glycolysis (Embden-Meyerhof pathway), glucose => pyruvate (M00001)
  Pyruvate oxidation, pyruvate => acetyl-CoA (M00307)

Related pathways
  Citrate cycle (TCA cycle); Pentose phosphate pathway; Starch and sucrose metabolism; Pyruvate metabolism; Propanoate metabolism; Carbon fixation by Calvin cycle
